One subsystem of EMBL GEMs Aliterella atlantica CENA595, a genome-scale metabolic model of Aliterella atlantica CENA595: 5 reactions and 3 genes.
The model file names no subsystems; reactions are grouped by the subsystem or pathway that their identifiers have in BiGG, VMH, KEGG or MetaCyc, so a group may be only a fragment of its pathway.

1. Oxygen Independent coproporphyrinogen-III oxidase
   2 S-Adenosyl-L-methionine + Coproporphyrinogen III + 2 NADPH + 2 Ferredoxin (oxidized form 4:2) -> 2 CO2 + 2 5'-Deoxyadenosine + 2 H+ + 2 L-Methionine + 2 NADP+ + Protoporphyrinogen IX + 2 Ferredoxin (reduced form 4:2)  (cytosol)
   Genes: WP_045053035.1

2. Hydroxymethylpyrimidine kinase (CTP)
   4-Amino-5-hydroxymethyl-2-methylpyrimidine + CTP -> 4-Amino-2-methyl-5-phosphomethylpyrimidine + CDP + H+  (cytosol)
   Genes: WP_045055151.1

3. Hydroxymethylpyrimidine kinase (UTP)
   4-Amino-5-hydroxymethyl-2-methylpyrimidine + UTP -> 4-Amino-2-methyl-5-phosphomethylpyrimidine + H+ + UDP  (cytosol)
   Genes: WP_045055151.1

4. Hydroxymethylpyrimidine kinase (GTP)
   4-Amino-5-hydroxymethyl-2-methylpyrimidine + GTP -> 4-Amino-2-methyl-5-phosphomethylpyrimidine + GDP + H+  (cytosol)
   Genes: WP_045055151.1

5. Phosphopantothenate-cysteine ligase, EC 6.3.2.5
   D-4'-Phosphopantothenate + CTP + L-Cysteine -> N-((R)-4-Phosphopantothenoyl)-L-cysteine + CDP + H+ + Phosphate  (cytosol)
   Genes: WP_045054736.1

Subsystem: Vitamins and Cofactor Biosynthesis